RNA polymerase in Casimicrobium huifangae SJ-1

Genome GCF_009746125.1 (Betaproteobacteria); 7 of 16 orthologous groups present.

- RpoA, DNA-directed RNA polymerase, alpha subunit/40 kD subunit (COG0202): FKL89_RS04800 (WP_156861692.1, 327 aa)
- RpoB, DNA-directed RNA polymerase, beta subunit/140 kD subunit (COG0085): FKL89_RS04635 (WP_156861661.1, 1357 aa)
- RpoC, DNA-directed RNA polymerase, beta' subunit/160 kD subunit (COG0086): FKL89_RS04640 (WP_156861662.1, 1398 aa)
- RpoD, DNA-directed RNA polymerase, sigma subunit (sigma70/sigma32) (COG0568): FKL89_RS01865 (WP_156861027.1, 288 aa), FKL89_RS03415 (WP_156861337.1, 886 aa)
- RpoE, DNA-directed RNA polymerase specialized sigma subunit, sigma24 family (COG1595): FKL89_RS06850 (WP_156862054.1, 201 aa), FKL89_RS07620 (WP_156864602.1, 202 aa), FKL89_RS08470 (WP_156862342.1, 210 aa), FKL89_RS08990 (WP_162527464.1, 187 aa), FKL89_RS11855 (WP_156862946.1, 191 aa), FKL89_RS12190 (WP_272953697.1, 201 aa), FKL89_RS13120 (WP_156863238.1, 196 aa), FKL89_RS13305 (WP_156863275.1, 198 aa), FKL89_RS14265 (WP_238363367.1, 189 aa), FKL89_RS14805 (WP_156864727.1, 193 aa), FKL89_RS15520 (WP_156863660.1, 193 aa), FKL89_RS16150 (WP_272953702.1, 181 aa), FKL89_RS16470 (WP_162527554.1, 233 aa), FKL89_RS18420 (WP_162527584.1, 181 aa), FKL89_RS18905 (WP_156864269.1, 187 aa), FKL89_RS20050 (WP_162527608.1, 203 aa)
- RpoN, DNA-directed RNA polymerase specialized sigma subunit, sigma54 homolog (COG1508): FKL89_RS16980 (WP_156863920.1, 555 aa)
- RpoZ, DNA-directed RNA polymerase, subunit K/omega (COG1758): FKL89_RS19270 (WP_156864336.1, 69 aa)
Not found in this genome: RpoE (COG3343), RpoEps (COG5503), RpoF (COG1460), FliA (COG1191), RPB5 (COG2012), RPB7 (COG1095), RPB9 (COG1594), RPB11 (COG1761), RPC10 (COG1996)
